# Protein biosynthesis > organelle machinery > mitochondrial ribosome > large ribosomal subunit proteome > component mtRPL20

Organism: Vaccinium macrocarpon
Source: MapMan bin assignment (PLAZA 5.0)

Genes assigned to this bin (2):
- vmacro03391
- vmacro03444

Identifier: 17.7.1.1.19
Parent bin: Protein biosynthesis > organelle machinery > mitochondrial ribosome > large ribosomal subunit proteome
